Organism: Penicillium nordicum. Proteins placed by automatic annotation (unreviewed entries).

Sub-pathway: xanthine from guanine
Step 1 of 1: guanine deaminase (EC 3.5.4.3). Genes: ACN38_g4887 (A0A0M9WGP9)
  guanine + H2O + H(+) = xanthine + NH4(+) [RHEA:14665]

Pathway: guanine degradation (purine metabolism) in Penicillium nordicum.
